Endocytosis - Beta vulgaris (sugar beet)
KEGG pathway bvg04144
Organism: Beta vulgaris (sugar beet) (Eukaryotes > Plants > Eudicots > Goosefoot family)
Derived from the reference map by orthology, which does not show that the pathway is active here.
Class: Cellular Processes > Transport and catabolism

Endocytosis is a mechanism for cells to remove ligands, nutrients, and plasma membrane (PM) proteins, and lipids from the cell surface, bringing them into the cell interior. Transmembrane proteins entering through clathrin-dependent endocytosis (CDE) have sequences in their cytoplasmic domains that bind to the APs (adaptor-related protein complexes) and enable their rapid removal from the PM. In addition to APs and clathrin, there are numerous accessory proteins including dynamin. Depending on the various proteins that enter the endosome membrane, these cargoes are sorted to distinct destinations. Some cargoes, such as nutrient receptors, are recycled back to the PM. Ubiquitylated membrane proteins, such as activated growth-factor receptors, are sorted into intraluminal vesicles and eventually end up in the lysosome lumen via multivesicular endosomes (MVEs). There are distinct mechanisms of clathrin-independent endocytosis (CIE) depending upon the cargo and the cell type.

Interactions and regulation (reference wiring, genes placed by orthology)
* 104907805 [CHMP5] binds LOC104900334.
* LOC104900334 binds 104891751 [VTA1].
* LOC104903116 binds 104907797 [CHMP4A_B]/104903716 [CHMP4A_B].
* 104907797 [CHMP4A_B]/104903716 [CHMP4A_B] binds 104896626 [PDCD6IP].
* LOC104903691/LOC104905598 binds the complex of LOC104900334 + 104891751 [VTA1] and LOC104887611/LOC104883612/104899194 [CHMP2B].

Genes
* 104908851: phosphatidylinositol 4-phosphate 5-kinase 9 [K00889; EC 2.7.1.68]
* 104891207: phosphatidylinositol 4-phosphate 5-kinase 1 [K00889; EC 2.7.1.68]
* 104890320: phosphatidylinositol 4-phosphate 5-kinase 10 [K00889; EC 2.7.1.68]
* 104887534: phosphatidylinositol 4-phosphate 5-kinase 6 [K00889; EC 2.7.1.68]
* 104886640: phosphatidylinositol 4-phosphate 5-kinase 1 [K00889; EC 2.7.1.68]
* 104889485: phosphatidylinositol 4-phosphate 5-kinase 4 [K00889; EC 2.7.1.68]
* 104896721: phosphatidylinositol 4-phosphate 5-kinase 8 [K00889; EC 2.7.1.68]
* 104905476: phospholipase D gamma 1 [K01115; EC 3.1.4.4]
* 104906514: phospholipase D zeta 1 [K01115; EC 3.1.4.4]
* 104902031: phospholipase D alpha 1 [K01115; EC 3.1.4.4]
* 104904566: phospholipase D alpha 1 [K01115; EC 3.1.4.4]
* 104908837: phospholipase D alpha 1 [K01115; EC 3.1.4.4]
* 104892362: phospholipase D beta 1 [K01115; EC 3.1.4.4]
* 104890344: phospholipase D zeta 1 [K01115; EC 3.1.4.4]
* 104883871: phospholipase D delta [K01115; EC 3.1.4.4]
* 104897785: phospholipase D delta [K01115; EC 3.1.4.4]
* 104894174: phospholipase D gamma 1 [K01115; EC 3.1.4.4]
* 104900365: phospholipase D alpha 4 [K01115; EC 3.1.4.4]
* 104897029: dynamin-2B [K01528; EC 3.6.5.5]
* 104899929: clathrin heavy chain 1 [K04646]
* 104903190: clathrin heavy chain 1 [K04646]
* LOC104903612 (104903612): AP-2 complex subunit alpha-1-like [K11824]
* 104892929: AP-2 complex subunit mu [K11826]
* 104895200: AP-2 complex subunit sigma [K11827]
* LOC104886330 (104886330): clathrin interactor EPSIN 1 [K12471]
* LOC104893823 (104893823): clathrin interactor EPSIN 2 [K12471]
* LOC104900120 (104900120): epsin-3 [K12471]
* 104885038: filaggrin-like [K12472]
* 104901112: epidermal growth factor receptor substrate 15-like 1 [K12472]
* 104904066: epidermal growth factor receptor substrate 15-like 1 [K12472]
* LOC104895177 (104895177): hypothetical protein [K19366]
* LOC104903935 (104903935): hypothetical protein [K19366]
* 104895232: actin-related protein 2 [K17260]
* 104897225: actin-related protein 3 [K18584]
* LOC104903586 (104903586): actin-related protein 2/3 complex subunit 1B [K05757]
* 104887884: actin-related protein 2/3 complex subunit 2B [K05758]
* 104897253: actin-related protein 2/3 complex subunit 2A [K05758]
* 104901912: actin-related protein 2/3 complex subunit 3 [K05756]
* 104901920: actin-related protein 2/3 complex subunit 3 [K05756]
* 104888447: actin-related protein 2/3 complex subunit 4 [K05755]
* 104905289: actin-related protein 2/3 complex subunit 5A [K05754]
* 104896692: stromal 70 kDa heat shock-related protein [K03283]
* 104894215: heat shock cognate 70 kDa protein-like [K03283]
* 104894252: heat shock 70 kDa protein 18-like [K03283]
* 104894264: heat shock 70 kDa protein 18-like [K03283]
* 104894288: heat shock cognate 70 kDa protein 2-like [K03283]
* 104893153: heat shock cognate 70 kDa protein-like [K03283]
* 104892997: heat shock cognate 70 kDa protein-like [K03283]
* 104893031: heat shock 70 kDa protein 18-like [K03283]
* 104893107: heat shock cognate 70 kDa protein-like [K03283]
* 104893116: heat shock cognate 70 kDa protein-like [K03283]
* 104893125: heat shock 70 kDa protein 18-like [K03283]
* 104893144: heat shock cognate 70 kDa protein-like [K03283]
* 104893923: heat shock 70 kDa protein-like [K03283]
* 104900138: heat shock cognate 70 kDa protein 2 [K03283]
* 104885114: heat shock cognate 70 kDa protein-like [K03283]
* 104901718: heat shock 70 kDa protein-like [K03283]
* 104890314: F-actin-capping protein subunit alpha [K10364]
* 104884806: probable F-actin-capping protein subunit beta [K10365]
* 104883942: vacuolar protein sorting-associated protein 29 [K18467]
* 104895365: vacuolar protein sorting-associated protein 26A [K18466]
* LOC104905610 (104905610): vacuolar protein sorting-associated protein 35B [K18468]
* LOC104895155 (104895155): vacuolar protein sorting-associated protein 35A [K18468]
* 104887847: AMSH-like ubiquitin thioesterase 3 [K11866; EC 3.4.19.12]
* 104897386: AMSH-like ubiquitin thioesterase 2 [K11866; EC 3.4.19.12]
* 104893579: AMSH-like ubiquitin thioesterase 1 [K11866; EC 3.4.19.12]
* 104902211: ras-related protein Rab7A [K07897; EC 3.6.5.2]
* 104904370: ras-related protein Rab7 [K07897; EC 3.6.5.2]
* 104896408: ras-related protein Rab7 [K07897; EC 3.6.5.2]
* 104884852: ras-related protein RABG3c [K07897; EC 3.6.5.2]
* 104896072: ras-related protein Rab7 [K07897; EC 3.6.5.2]
* LOC104894693 (104894693): protein ELC-like [K12183]
* LOC104887212 (104887212): protein ELC-like [K12183]
* 104902613: vacuolar protein sorting-associated protein 28 homolog 1 [K12184]
* 104909113: vacuolar protein sorting-associated protein 28 homolog 2 [K12184]
* 104883741: vacuolar protein-sorting-associated protein 37 homolog 1 [K12185]
* 104898592: vacuolar protein-sorting-associated protein 37 homolog 1 [K12185]
* 104891647: vacuolar protein sorting-associated protein 22 homolog 1 [K12188]
* 104883788: vacuolar protein sorting-associated protein 36 [K12190]
* 104882853: vacuolar protein sorting-associated protein 20 homolog 2 [K12195]
* 104907797: vacuolar protein sorting-associated protein 32 homolog 2 [K12194]
* 104903716: vacuolar protein sorting-associated protein 32 homolog 1 [K12194]
* 104899818: vacuolar protein sorting-associated protein 24 homolog 1 [K12193]
* LOC104887611 (104887611): vacuolar protein sorting-associated protein 2 homolog 1 [K12191]
* LOC104883612 (104883612): vacuolar protein sorting-associated protein 2 homolog 1 [K12191]
* 104899194: vacuolar protein sorting-associated protein 2 homolog 3 [K12192]
* LOC104903116 (104903116): charged multivesicular body protein 7 [K15053]
* LOC104900334 (104900334): protein SUPPRESSOR OF K(+) TRANSPORT GROWTH DEFECT 1 [K12196]
* 104891751: protein HOMOLOG OF MAMMALIAN LYST-INTERACTING PROTEIN 5 [K12199]
* LOC104903691 (104903691): ESCRT-related protein CHMP1B [K12197]
* LOC104905598 (104905598): ESCRT-related protein CHMP1B [K12197]
* 104907805: charged multivesicular body protein 5 [K12198]
* 104896626: ALG-2 interacting protein X [K12200]
* LOC104892438 (104892438): maspardin [K19367]
* 104898321: sorting nexin 1 [K17917]
* LOC104884720 (104884720): ras-related protein RABF1 [K07887, K07888]
* 109134436: ras-related protein RHN1-like [K07888]
* 104893838: ras-related protein RABF2a-like [K07888]
* LOC104902185 (104902185): ras-related protein RHN1 [K07887, K07889]
* 104887428: ras-related protein RABF1 [K07889]
* 104904664: ras-related protein RHN1-like [K07889]
* LOC104891258 (104891258): ras-related protein RHN1 [K07887, K07889]
* 104891736: EH domain-containing protein 1 [K12483]
* 104891744: EH domain-containing protein 1 [K12483]
* 104883013: EH domain-containing protein 1-like [K12483]
* 104884005: vacuolar protein sorting-associated protein 45 homolog [K12479]
* LOC104900163 (104900163): ras-related protein RAB1BV [K07901]
* LOC104898778 (104898778): ras-related protein RABE1c [K07901]
* 104895151: ras-related protein RAB1BV-like [K07901]
* 104903396: ras-related protein YPT3 [K07904]
* 104900042: ras-related protein Rab2BV [K07904]
* 104902505: ras-related protein RABA5a [K07904]
* 104904921: ras-related protein Rab2BV [K07904]
* 104906515: ras-related protein RABA3 [K07904]
* LOC104889717 (104889717): ras-related protein RABA5d [K07904]
* 104889246: ras-related protein RABA4d [K07904]
* 104908049: ras-related protein RABA4d [K07904]
* 104896691: ras-related protein RABA2a [K07904]
* 104896017: ras-related protein Rab11D [K07904]
* 104900516: ras-related protein RIC2 [K07904]
* 104891443: ras-related protein RABA1f [K07904]
* 104900603: ras-related protein RABA1f [K07904]
* 104907225: probable ADP-ribosylation factor GTPase-activating protein AGD5 [K12486]
* 104887511: probable ADP-ribosylation factor GTPase-activating protein AGD11 [K12486]
* 104909110: probable ADP-ribosylation factor GTPase-activating protein AGD5 [K12486]
* 104901418: probable ADP-ribosylation factor GTPase-activating protein AGD15 [K12486]
* 104901231: ADP-ribosylation factor GTPase-activating protein AGD12 [K12486]
* LOC104897460 (104897460): ADP-ribosylation factor GTPase-activating protein AGD3 [K12489]
* LOC104893913 (104893913): ADP-ribosylation factor GTPase-activating protein AGD3-like [K12489]
* LOC104899576 (104899576): ADP-ribosylation factor GTPase-activating protein AGD3 [K12489]
* LOC104902633 (104902633): ADP-ribosylation factor GTPase-activating protein AGD4 [K12489]
* 104893621: probable ADP-ribosylation factor GTPase-activating protein AGD6 [K12492]
* 104892908: probable ADP-ribosylation factor GTPase-activating protein AGD9 [K12493]
* 104905422: brefeldin A-inhibited guanine nucleotide-exchange protein 2 [K18442]
* 104904095: brefeldin A-inhibited guanine nucleotide-exchange protein 1 [K18442]
* 104906035: ARF guanine-nucleotide exchange factor GNOM [K18443]
* 104897851: ARF guanine-nucleotide exchange factor GNOM [K18443]
* 104902176: ARF guanine-nucleotide exchange factor GNL2 [K18443]
* 104904964: ADP-ribosylation factor 1-like [K07937]
* 104890669: ADP-ribosylation factor [K07937]
* 104907585: ADP-ribosylation factor 1 [K07937]
* 104897375: ADP-ribosylation factor 2 [K07937]
* 104889133: ADP-ribosylation factor [K07937]
* 104894820: ADP-ribosylation factor 2-B [K07937]
* 104894998: ADP-ribosylation factor 1-like [K07937]
* 109135299: ADP-ribosylation factor 1-like [K07937]
* 104894997: ADP-ribosylation factor-like [K07937]
* 104888026: ADP-ribosylation factor [K07937]

Compounds on the reference map, across all species
GDP; GTP; 1-Phosphatidyl-1D-myo-inositol 3-phosphate; 1-Phosphatidyl-D-myo-inositol 4,5-bisphosphate; Phosphatidylinositol-3,4,5-trisphosphate; 1-Phosphatidyl-1D-myo-inositol 3,5-bisphosphate

Related pathways
* Phosphatidylinositol signaling system; SNARE interactions in vesicular transport
